A KEGG organism pathway
Organism: Boleophthalmus pectinirostris (great blue-spotted mudskipper) (Eukaryotes > Animals > Fishes > other Teleostei)
The steps and any description are KEGG's general ones. This genome's genes are matched to them by orthology.

Interactions and regulation (reference wiring, genes placed by orthology)
Key: -> activation, -| inhibition, => induced expression, =| repressed expression, --- binding, -+- dissociation, ..> indirect effect, -/- lost interaction, ... state change.
110162295 [SORBS1] --- flot2/flot1a/flot1b
rapgef1b --- cbl/cblb/110174966 [CBL]
rapgef1b -> rhoq
crk/crkl -> rhoq
exoc7 --- rhoq
exoc7 ..> slc2a4
slc2a4 is linked to D-Glucose (relation type not given)
trip10a/110153510 [TRIP10] --- rhoq
trip10a/110153510 [TRIP10] ..> slc2a4
socs1a group (socs1a, socs2, 110153535 [SOCS1], 110168324 [SOCS3], 110167423 [SOCS3]) -| insra/110160177 [INSR] (dephosphorylation)
insra/110160177 [INSR] -> sh2b2; cbl/cblb/110174966 [CBL]; shc1 group (shc1, shc4, shc2, shc3); irs4b group (irs4b, irs2b, si:ch211-284e13.4, si:ch73-335l21.1, 110165987 [IRS2]) (phosphorylation)
sh2b2 -> cbl/cblb/110174966 [CBL] (inhibition)
irs4b group -> grb2; pik3cd group (pik3cd, pik3cb, pik3r2, pik3r1, 110160467 [PIK3CA_B_D], 110173447 [PIK3CA_B_D], 110174559 [PIK3CA_B_D], 110170692 [PIK3R1_2_3], 110167868 [PIK3R1_2_3], 110173441 [PIK3R1_2_3], 110165671 [PIK3R1_2_3])
pik3cd group -> prkcz/prkci; pdpk1b; the complex of rptor + mtor via Phosphatidylinositol-3,4,5-trisphosphate
prkcz/prkci -> slc2a4 (indirect effect)
prkcz/prkci ..> srebf1
srebf1 -> acaca/acacb; fasn; hk1 group (hk1, gck, hk2, 110175418 [HK], 110155995 [HK]) (indirect effect)
pdpk1b -> akt2 group (akt2, akt3b, akt1, akt3a, 110169010 [AKT]); rps6kb1b/rps6kb1a/110159891 [RPS6KB] (phosphorylation)
pdpk1b -> prkcz/prkci (phosphorylation)
akt2 group -> pde3b; the complex of rptor + mtor (phosphorylation)
akt2 group -| foxo1a/110158469 [FOXO1]; gsk3ba; badb/110156254 [BAD]; tsc2/110166137 [TSC2] (phosphorylation)
akt2 group ..> ppp1cc group (ppp1cc, ppp1caa, ppp1r3da, ppp1r3c2a, ppp1r3ca, ppp1r3b, 110168800 [PPP1C], 110171048 [PPP1C], 110153634 [PPP1C], 110175397 [PPP1R3], 110154510 [PPP1R3], 110165740 [PPP1R3]); slc2a4
gsk3ba -| gys2/gys1 (phosphorylation)
gys2/gys1 -> Starch
foxo1a/110158469 [FOXO1] -+- ppargc1a
foxo1a/110158469 [FOXO1] => g6pc1a.2/g6pc1a.1/g6pc3; fbp2/110157379 [FBP]/110163482 [FBP]; pck1/pck2
ppp1cc group -| phkg2 group (phkg2, phkg1a, calm1, calml6, calml4a, calm2a, calm3a, phka1a, phka2, phkb, 110159371 [CALM], 110155219 [CALM]) (dephosphorylation)
ppp1cc group -> gys2/gys1 (dephosphorylation)
phkg2 group -> pygma/pygl/110170717 [PYG] (phosphorylation)
pygma/pygl/110170717 [PYG] -| Starch
pde3b -| 3',5'-Cyclic AMP
3',5'-Cyclic AMP -> prkacab group (prkacab, prkacba, prkacbb, prkar1b, prkar2aa, prkar2ab, prkar1a, 110166288 [PKA], 110169686 [PRKAR])
prkacab group -> lipea/lipeb (phosphorylation)
the complex of rptor + mtor -> rps6kb1b/rps6kb1a/110159891 [RPS6KB] (phosphorylation)
the complex of rptor + mtor -| 110166384 [EIF4EBP1]/110172485 [EIF4EBP1] (phosphorylation)
110166384 [EIF4EBP1]/110172485 [EIF4EBP1] -| eif4eb/eif4e1c/110153721 [EIF4E]
rps6kb1b/rps6kb1a/110159891 [RPS6KB] -> rps6
grb2 -> sos2
sos2 -> hrasb/kras/zgc:55558
hrasb/kras/zgc:55558 -> braf/raf1a/araf
braf/raf1a/araf -> map2k1/map2k2a (phosphorylation)
map2k1/map2k2a -> mapk3/mapk1 (phosphorylation)
mapk3/mapk1 -> mknk1/mknk2b; elk1 (phosphorylation)
mknk1/mknk2b -> eif4eb/eif4e1c/110153721 [EIF4E] (phosphorylation)
shc1 group -> grb2
ptpn1 -| insra/110160177 [INSR]; irs4b group (dephosphorylation)
inppl1a/inppl1b -| Phosphatidylinositol-3,4,5-trisphosphate
inpp5a -| Phosphatidylinositol-3,4,5-trisphosphate
prkaa1 group (prkaa1, prkaa2, prkab2, prkab1b, prkab1a, prkag3b, prkag1, prkag3a, 110167659 [PRKAG], 110157254 [PRKAG]) -| acaca/acacb (phosphorylation)
ins/110172772 [INS] -> insra/110160177 [INSR]
mapk8b group (mapk8b, mapk8a, mapk10, mapk9) -| irs4b group (phosphorylation)
ikbkb -| irs4b group (phosphorylation)
ptprf/110174624 [PTPRF] -| insra/110160177 [INSR]; irs4b group (dephosphorylation)
ptprf/110174624 [PTPRF] ..> shc1 group
the complex of tsc2/110166137 [TSC2] + tsc1b/110168809 [TSC1] -| rheb/rhebl1
rheb/rhebl1 -> the complex of rptor + mtor

Genes
ins (110156469): insulin-like [K04526]
110172772: insulin-1-like [K04526]
insra (110164155): insulin receptor-like [K04527; EC 2.7.10.1]
110160177: insulin receptor-like [K04527; EC 2.7.10.1]
si:ch211-284e13.4 (110158597): insulin receptor substrate 1-B-like [K16172]
si:ch73-335l21.1 (110157680): insulin receptor substrate 1-B-like [K16172]
irs4b (110153857): insulin receptor substrate 2-B-like [K07187]
110165987: insulin receptor substrate 2-like [K07187]
irs2b (110173115): insulin receptor substrate 2 [K07187]
pik3r2 (110174798): phosphatidylinositol 3-kinase regulatory subunit gamma-like [K02649]
110170692: phosphatidylinositol 3-kinase regulatory subunit alpha-like isoform X1 [K02649]
pik3r1 (110157584): phosphatidylinositol 3-kinase regulatory subunit alpha-like [K02649]
110167868: phosphatidylinositol 3-kinase regulatory subunit gamma-like [K02649]
110173441: phosphatidylinositol 3-kinase regulatory subunit gamma-like [K02649]
110165671: phosphatidylinositol 3-kinase regulatory subunit gamma-like [K02649]
110160467: phosphatidylinositol 4,5-bisphosphate 3-kinase catalytic subunit alpha isoform-like [K00922; EC 2.7.1.153]
pik3cd (110164593): LOW QUALITY PROTEIN: phosphatidylinositol 4,5-bisphosphate 3-kinase catalytic subunit delta isoform [K00922; EC 2.7.1.153]
pik3cb (110153584): phosphatidylinositol 4,5-bisphosphate 3-kinase catalytic subunit beta isoform [K00922; EC 2.7.1.153]
110173447: phosphatidylinositol 4,5-bisphosphate 3-kinase catalytic subunit alpha isoform [K00922; EC 2.7.1.153]
110174559: LOW QUALITY PROTEIN: phosphatidylinositol 4,5-bisphosphate 3-kinase catalytic subunit alpha isoform-like [K00922; EC 2.7.1.153]
pdpk1b (110159640): 3-phosphoinositide-dependent protein kinase 1 [K06276; EC 2.7.11.1]
akt2 (110162042): RAC-beta serine/threonine-protein kinase [K04456; EC 2.7.11.1]
110169010: RAC-beta serine/threonine-protein kinase-like [K04456; EC 2.7.11.1]
akt3b (110155946): RAC-gamma serine/threonine-protein kinase-like [K04456; EC 2.7.11.1]
akt1 (110155274): RAC-alpha serine/threonine-protein kinase [K04456; EC 2.7.11.1]
akt3a (110156798): RAC-gamma serine/threonine-protein kinase [K04456; EC 2.7.11.1]
gsk3ba (110166530): glycogen synthase kinase-3 beta isoform X1 [K03083; EC 2.7.11.26]
gys2 (110172488): glycogen [starch] synthase, liver [K00693; EC 2.4.1.11]
gys1 (110158208): glycogen [starch] synthase, muscle [K00693; EC 2.4.1.11]
ppp1cc (110163334): serine/threonine-protein phosphatase PP1-gamma catalytic subunit [K06269; EC 3.1.3.16]
110168800: serine/threonine-protein phosphatase PP1-beta catalytic subunit-like [K06269; EC 3.1.3.16]
110171048: serine/threonine-protein phosphatase alpha-2 isoform-like [K06269; EC 3.1.3.16]
110153634: serine/threonine-protein phosphatase PP1-beta catalytic subunit [K06269; EC 3.1.3.16]
ppp1caa (110167732): serine/threonine-protein phosphatase PP1-alpha catalytic subunit-like isoform X1 [K06269; EC 3.1.3.16]
ppp1r3da (110164831): protein phosphatase 1 regulatory subunit 3D-like [K07189]
110175397: protein phosphatase 1 regulatory subunit 3E-like [K07189]
ppp1r3c2a (110166355): protein phosphatase 1 regulatory subunit 3C-like [K07189]
110154510: protein phosphatase 1 regulatory subunit 3C-B-like [K07189]
ppp1r3ca (110154511): protein phosphatase 1 regulatory subunit 3C [K07189]
ppp1r3b (110161905): protein phosphatase 1 regulatory subunit 3B [K07189]
110165740: protein phosphatase 1 regulatory subunit 3D-like [K07189]
phkg2 (110159624): phosphorylase b kinase gamma catalytic chain, liver/testis isoform [K00871; EC 2.7.11.19]
phkg1a (110154096): phosphorylase b kinase gamma catalytic chain, skeletal muscle/heart isoform-like [K00871; EC 2.7.11.19]
phka1a (110153817): phosphorylase b kinase regulatory subunit alpha, skeletal muscle isoform [K07190]
phka2 (110172836): LOW QUALITY PROTEIN: phosphorylase b kinase regulatory subunit alpha, liver isoform-like [K07190]
phkb (110175269): phosphorylase b kinase regulatory subunit beta isoform X1 [K07190]
calm1 (110162823): calmodulin [K02183]
calml6 (110168743): calmodulin-like protein 6 [K02183]
calml4a (110173356): calmodulin-like protein 4 [K02183]
110159371: calmodulin-like protein 4 [K02183]
110155219: calmodulin-alpha-like [K02183]
calm2a (110170100): calmodulin-alpha-like [K02183]
calm3a (110154102): calmodulin isoform X1 [K02183]
110170717: glycogen phosphorylase, muscle form-like [K00688; EC 2.4.1.1]
pygma (110158625): glycogen phosphorylase, muscle form [K00688; EC 2.4.1.1]
pygl (110167128): glycogen phosphorylase, liver form-like [K00688; EC 2.4.1.1]
pde3b (110172817): cGMP-inhibited 3',5'-cyclic phosphodiesterase B [K13296; EC 3.1.4.17]
prkacab (110166277): cAMP-dependent protein kinase catalytic subunit alpha [K04345; EC 2.7.11.11]
110166288: cAMP-dependent protein kinase catalytic subunit alpha-like [K04345; EC 2.7.11.11]
prkacba (110160084): cAMP-dependent protein kinase catalytic subunit beta isoform X1 [K04345; EC 2.7.11.11]
prkacbb (110157202): cAMP-dependent protein kinase catalytic subunit beta [K04345; EC 2.7.11.11]
110169686: LOW QUALITY PROTEIN: cAMP-dependent protein kinase type II-beta regulatory subunit-like [K04739]
prkar1b (110167294): cAMP-dependent protein kinase type I-beta regulatory subunit isoform X1 [K04739]
prkar2aa (110168510): cAMP-dependent protein kinase type II-alpha regulatory subunit-like [K04739]
prkar2ab (110168777): cAMP-dependent protein kinase type II-alpha regulatory subunit [K04739]
prkar1a (110159608): cAMP-dependent protein kinase type I-alpha regulatory subunit [K04739]
lipea (110168856): hormone-sensitive lipase-like isoform X1 [K07188; EC 3.1.1.79]
lipeb (110174235): hormone-sensitive lipase [K07188; EC 3.1.1.79]
prkcz (110175813): protein kinase C zeta type-like [K18952; EC 2.7.11.13]
prkci (110164081): protein kinase C iota type [K06069; EC 2.7.11.13]
slc2a4 (110159470): solute carrier family 2, facilitated glucose transporter member 4 [K07191]
flot2 (110165105): flotillin-2 [K07192]
flot1a (110168897): flotillin-1 [K07192]
flot1b (110162990): flotillin-1-like [K07192]
sh2b2 (110163693): SH2B adapter protein 2 [K07193]
110162295: sorbin and SH3 domain-containing protein 1-like [K06086]
110174966: E3 ubiquitin-protein ligase CBL-like [K04707; EC 2.3.2.27]
cbl (110154105): E3 ubiquitin-protein ligase CBL [K04707; EC 2.3.2.27]
cblb (110169053): LOW QUALITY PROTEIN: E3 ubiquitin-protein ligase CBL-B [K22517; EC 2.3.2.27]
crk (110160359): adapter molecule crk [K04438]
crkl (110166352): crk-like protein [K04438]
rapgef1b (110157298): rap guanine nucleotide exchange factor 1 [K06277]
rhoq (110170252): rho-related GTP-binding protein RhoQ [K07194]
exoc7 (110165449): exocyst complex component 7 isoform X1 [K07195]
110153510: cdc42-interacting protein 4 homolog [K07196]
trip10a (110166559): cdc42-interacting protein 4 isoform X1 [K07196]
srebf1 (110171451): sterol regulatory element-binding protein 1 [K07197]
acaca (110168168): acetyl-CoA carboxylase 1 [K11262; EC 6.4.1.2, 6.3.4.14, 2.1.3.15]
acacb (110156685): acetyl-CoA carboxylase 2 isoform X1 [K01946; EC 6.4.1.2, 6.3.4.14, 2.1.3.15]
fasn (110154166): fatty acid synthase [K00665; EC 2.3.1.85]
hk1 (110175417): hexokinase-1-like isoform X1 [K00844; EC 2.7.1.1]
110175418: putative hexokinase HKDC1 [K00844; EC 2.7.1.1]
gck (110156472): hexokinase-2-like [K00844; EC 2.7.1.1]
hk2 (110163429): hexokinase-2-like [K00844; EC 2.7.1.1]
110155995: hexokinase-1 isoform X1 [K00844; EC 2.7.1.1]
gck (110153979): glucokinase [K12407; EC 2.7.1.2]
prkaa1 (110157325): 5'-AMP-activated protein kinase catalytic subunit alpha-1 [K07198; EC 2.7.11.31]
prkaa2 (110154939): 5'-AMP-activated protein kinase catalytic subunit alpha-2 [K07198; EC 2.7.11.31]
prkab2 (110158108): 5'-AMP-activated protein kinase subunit beta-2-like [K07199]
prkab1b (110163374): 5'-AMP-activated protein kinase subunit beta-1-like isoform X1 [K07199]
prkab1a (110166356): 5'-AMP-activated protein kinase subunit beta-1-like [K07199]
prkag3b (110156174): 5'-AMP-activated protein kinase subunit gamma-3-like [K07200]
110167659: 5'-AMP-activated protein kinase subunit gamma-1-like [K07200]
prkag1 (110168389): 5'-AMP-activated protein kinase subunit gamma-1 [K07200]
110157254: 5'-AMP-activated protein kinase subunit gamma-1-like [K07200]
prkag3a (110168978): 5'-AMP-activated protein kinase subunit gamma-3-like [K07200]
foxo1a (110164373): forkhead box protein O1 [K07201]
110158469: forkhead box protein O1-A-like [K07201]
ppargc1a (110159306): peroxisome proliferator-activated receptor gamma coactivator 1-alpha [K07202]
g6pc1a.2 (110154170): glucose-6-phosphatase-like [K01084; EC 3.1.3.9]
g6pc1a.1 (110154257): glucose-6-phosphatase-like isoform X1 [K01084; EC 3.1.3.9]
g6pc3 (110154313): glucose-6-phosphatase 3-like [K01084; EC 3.1.3.9]
110157379: fructose-1,6-bisphosphatase 1-like [K03841; EC 3.1.3.11]
fbp2 (110163635): fructose-1,6-bisphosphatase isozyme 2-like [K03841; EC 3.1.3.11]
110163482: fructose-1,6-bisphosphatase 1-like isoform X1 [K03841; EC 3.1.3.11]
pck1 (110162522): phosphoenolpyruvate carboxykinase, cytosolic [GTP]-like [K01596; EC 4.1.1.32]
pck2 (110166310): phosphoenolpyruvate carboxykinase [GTP], mitochondrial [K01596; EC 4.1.1.32]
mtor (110157966): serine/threonine-protein kinase mTOR [K07203; EC 2.7.11.1]
rptor (110173825): regulatory-associated protein of mTOR isoform X1 [K07204]
rps6kb1b (110171872): ribosomal protein S6 kinase beta-1-like [K04688; EC 2.7.11.1]
rps6kb1a (110165065): ribosomal protein S6 kinase beta-1-like [K04688; EC 2.7.11.1]
110159891: ribosomal protein S6 kinase beta-2-like [K04688; EC 2.7.11.1]
rps6 (110165312): 40S ribosomal protein S6 [K02991]
110166384: eukaryotic translation initiation factor 4E-binding protein 1-like [K07205]
110172485: eukaryotic translation initiation factor 4E-binding protein 2-like [K07205]
eif4eb (110155371): eukaryotic translation initiation factor 4E-1A-like [K03259]
110153721: eukaryotic translation initiation factor 4E-1A-like [K03259]
eif4e1c (110164231): eukaryotic translation initiation factor 4E-like [K03259]
110168809: hamartin-like isoform X1 [K07206]
tsc1b (110161175): hamartin [K07206]
110166137: tuberin-like [K07207]
tsc2 (110165184): tuberin-like [K07207]
rheb (110153468): GTP-binding protein Rheb [K07208]
rhebl1 (110168392): GTP-binding protein Rheb-like [K07208]
badb (110172731): bcl2-associated agonist of cell death-like [K02158]
110156254: bcl2-associated agonist of cell death-like [K02158]
shc1 (110162980): SHC-transforming protein 1 isoform X1 [K06279]
shc4 (110173049): SHC-transforming protein 4 [K06279]
shc2 (110167820): SHC-transforming protein 2 isoform X1 [K17447]
shc3 (110160455): SHC-transforming protein 3-like [K17448]
grb2 (110155075): growth factor receptor-bound protein 2 [K04364]
sos2 (110163236): son of sevenless homolog 2 [K03099]
hrasb (110169298): GTPase HRas [K02833]
kras (110170289): GTPase KRas isoform X1 [K07827]
zgc:55558 (110158202): GTPase HRas-like [K07827]
araf (110162179): serine/threonine-protein kinase A-Raf-like [K08845; EC 2.7.11.1]
braf (110162539): serine/threonine-protein kinase B-raf isoform X1 [K04365; EC 2.7.11.1]
raf1a (110164922): RAF proto-oncogene serine/threonine-protein kinase [K04366; EC 2.7.11.1]
map2k1 (110160811): dual specificity mitogen-activated protein kinase kinase 1 [K04368; EC 2.7.12.2]
map2k2a (110173999): dual specificity mitogen-activated protein kinase kinase 2 [K04369; EC 2.7.12.2]
mapk3 (110158255): mitogen-activated protein kinase 1-like [K04371; EC 2.7.11.24]
mapk1 (110155433): mitogen-activated protein kinase 1 [K04371; EC 2.7.11.24]
mknk1 (110167739): MAP kinase-interacting serine/threonine-protein kinase 1 [K04372; EC 2.7.11.1]
mknk2b (110167946): MAP kinase-interacting serine/threonine-protein kinase 2 [K04372; EC 2.7.11.1]
elk1 (110158113): ETS domain-containing protein Elk-3-like [K04375]
socs1a (110155763): suppressor of cytokine signaling 1 [K04694]
110153535: suppressor of cytokine signaling 1-like [K04694]
socs2 (110161754): suppressor of cytokine signaling 2-like [K04695]
110168324: suppressor of cytokine signaling 3-like [K04696]
110167423: suppressor of cytokine signaling 3-like [K04696]
ptpn1 (110164566): tyrosine-protein phosphatase non-receptor type 1 [K05696; EC 3.1.3.48]
110174624: receptor-type tyrosine-protein phosphatase S-like [K05695; EC 3.1.3.48]
ptprf (110164091): receptor-type tyrosine-protein phosphatase F isoform X1 [K05695; EC 3.1.3.48]
mapk8b (110159805): mitogen-activated protein kinase 8 [K04440; EC 2.7.11.24]
mapk8a (110157114): mitogen-activated protein kinase 8-like isoform X1 [K04440; EC 2.7.11.24]
mapk10 (110160610): mitogen-activated protein kinase 10 [K04440; EC 2.7.11.24]
mapk9 (110157667): mitogen-activated protein kinase 9-like isoform X1 [K04440; EC 2.7.11.24]
ikbkb (110155462): inhibitor of nuclear factor kappa-B kinase subunit beta [K07209; EC 2.7.11.10]
inppl1a (110174275): phosphatidylinositol 3,4,5-trisphosphate 5-phosphatase 2 [K15909; EC 3.1.3.86]
inppl1b (110158855): phosphatidylinositol 3,4,5-trisphosphate 5-phosphatase 2B-like [K15909; EC 3.1.3.86]
inpp5a (110166333): type I inositol 1,4,5-trisphosphate 5-phosphatase [K01106; EC 3.1.3.56]

Compounds on the reference map, across all species
D-Glucose; Starch; 3',5'-Cyclic AMP; Phosphatidylinositol-3,4,5-trisphosphate

This pathway is Insulin signaling pathway - Boleophthalmus pectinirostris (great blue-spotted mudskipper).
KEGG pathway bpec04910
Class: Organismal Systems > Endocrine system

Insulin binding to its receptor results in the tyrosine phosphorylation of insulin receptor substrates (IRS) by the insulin receptor tyrosine kinase (INSR). This allows association of IRSs with the regulatory subunit of phosphoinositide 3-kinase (PI3K). PI3K activates 3-phosphoinositide-dependent protein kinase 1 (PDK1), which activates Akt, a serine kinase. Akt in turn deactivates glycogen synthase kinase 3 (GSK-3), leading to activation of glycogen synthase (GYS) and thus glycogen synthesis. Activation of Akt also results in the translocation of GLUT4 vesicles from their intracellular pool to the plasma membrane, where they allow uptake of glucose into the cell. Akt also leads to mTOR-mediated activation of protein synthesis by eIF4 and p70S6K. The translocation of GLUT4 protein is also elicited through the CAP/Cbl/TC10 pathway, once Cbl is phosphorylated by INSR. Other signal transduction proteins interact with IRS including GRB2. GRB2 is part of the cascade including SOS, RAS, RAF and MEK that leads to activation of mitogen-activated protein kinase (MAPK) and mitogenic responses in the form of gene transcription. SHC is another substrate of INSR. When tyrosine phosphorylated, SHC associates with GRB2 and can thus activate the RAS/MAPK pathway independently of IRS-1.

Related pathways
Glycolysis / Gluconeogenesis; Fatty acid biosynthesis; Starch and sucrose metabolism; MAPK signaling pathway; Phosphatidylinositol signaling system; Apoptosis
